Transport, plasma membrane (Amino acids) in Aspergillus oryzae
Subsystem of panAsp_v1 (panAsp-GEM), a genome-scale metabolic model of Aspergillus oryzae. It holds 22 reactions and 14 genes.

- L-alanine [extracellular] => L-alanine [cytoplasm]. Amino acid permease, encoded by AO090103000082;AO090102000632;AO090120000450 or AO090005000114 or AO090011000820 or AO090010000564.
- L-arginine [extracellular] => L-arginine [cytoplasm]. Amino acid permease, encoded by AO090103000082;AO090102000632;AO090120000450 or AO090005000114 or AO090010000564.
- L-asparagine [extracellular] => L-asparagine [cytoplasm]. Amino acid permease, encoded by AO090103000082;AO090102000632;AO090120000450 or AO090005000114 or AO090011000820 or AO090010000564.
- L-aspartate [extracellular] => L-aspartate [cytoplasm]. Amino acid permease, encoded by AO090011000116;AO090011000117;AO090011000118 or AO090103000082;AO090102000632;AO090120000450 or AO090005000114 or AO090011000820 or AO090010000564.
- L-cysteine [extracellular] => L-cysteine [cytoplasm]. Amino acid permease, encoded by AO090103000082;AO090102000632;AO090120000450 or AO090005000114 or AO090010000564.
- glycine [extracellular] => glycine [cytoplasm]. Amino acid permease, encoded by AO090103000082;AO090102000632;AO090120000450 or AO090005000114 or AO090011000820 or AO090010000564.
- L-glutamate [extracellular] => L-glutamate [cytoplasm]. Amino acid permease, encoded by AO090011000116;AO090011000117;AO090011000118 or AO090103000082;AO090102000632;AO090120000450 or AO090005000114 or AO090011000820 or AO090010000564.
- L-glutamine [extracellular] => L-glutamine [cytoplasm]. Amino acid permease, encoded by AO090103000082;AO090102000632;AO090120000450 or AO090005000114 or AO090011000820 or AO090010000564.
- L-histidine [extracellular] => L-histidine [cytoplasm]. Amino acid permease, encoded by AO090103000082;AO090102000632;AO090120000450 or AO090005000114 or AO090010000564.
- L-isoleucine [extracellular] => L-isoleucine [cytoplasm]. Amino acid permease, encoded by AO090103000082;AO090102000632;AO090120000450 or AO090005000114 or AO090010000564.
- L-leucine [extracellular] => L-leucine [cytoplasm]. Amino acid permease, encoded by AO090103000082;AO090102000632;AO090120000450 or AO090005000114 or AO090010000564.
- L-methionine [extracellular] => L-methionine [cytoplasm]. Amino acid permease, encoded by AO090103000082;AO090102000632;AO090120000450 or AO090005000114 or AO090023000646 or AO090010000564.
- L-phenylalanine [extracellular] => L-phenylalanine [cytoplasm]. Amino acid permease, encoded by AO090103000082;AO090102000632;AO090120000450 or AO090005000114 or AO090010000564.
- L-proline [extracellular] => L-proline [cytoplasm]. Amino acid permease, encoded by AO090026000739;AO090026000738 or AO090103000082;AO090102000632;AO090120000450 or AO090005000114 or AO090011000293 or AO090010000119 or AO090010000564 or AO090011000034.
- L-tryptophan [extracellular] => L-tryptophan [cytoplasm]. Amino acid permease, encoded by AO090103000082;AO090102000632;AO090120000450 or AO090005000114 or AO090010000564.
- L-tyrosine [extracellular] => L-tyrosine [cytoplasm]. Amino acid permease, encoded by AO090103000082;AO090102000632;AO090120000450 or AO090005000114 or AO090010000564.
- L-valine [extracellular] => L-valine [cytoplasm]. Amino acid permease, encoded by AO090103000082;AO090102000632;AO090120000450 or AO090005000114 or AO090010000564.
- L-serine [extracellular] => L-serine [cytoplasm]. Amino acid permease, encoded by AO090011000116;AO090011000117;AO090011000118 or AO090103000082;AO090102000632;AO090120000450 or AO090005000114 or AO090011000820 or AO090010000564.
- L-threonine [extracellular] => L-threonine [cytoplasm]. Amino acid permease, encoded by AO090103000082;AO090102000632;AO090120000450 or AO090005000114 or AO090010000564.
- L-lysine [extracellular] => L-lysine [cytoplasm]. Amino acid permease, encoded by AO090701000858;AO090701000857 or AO090103000082;AO090102000632;AO090120000450 or AO090005000114 or AO090010000564.
- gamma-aminobutyrate [extracellular] => gamma-aminobutyrate [cytoplasm]. Gaba specific permease, encoded by AO090012000298;AO090009000635 or AO090011000204.
- choline [extracellular] => choline [cytoplasm]. Choline transport protein, encoded by AO090009000554;AO090102000493;AO090009000552.

Genes: AO090103000082;AO090102000632;AO090120000450, AO090005000114, AO090011000820, AO090010000564, AO090011000116;AO090011000117;AO090011000118, AO090023000646, AO090026000739;AO090026000738, AO090011000293, AO090010000119, AO090011000034, AO090701000858;AO090701000857, AO090012000298;AO090009000635, AO090011000204, AO090009000554;AO090102000493;AO090009000552